Degradation of flavonoids - Cellulomonas shaoxiangyii
KEGG pathway celz00946
Organism: Cellulomonas shaoxiangyii (Prokaryotes > Bacteria > Actinomycetota > Cellulomonas)
Projected from a reference pathway through KEGG orthologs, so not all of it need apply to this organism.
Class: Metabolism > Biosynthesis of other secondary metabolites

Reactions:
- Daidzin => Daidzein. Daidzin + H2O <=> Daidzein + beta-D-Glucose (R13051, EC 3.2.1.21). Catalysed by beta-glucosidase: E5225_02260, E5225_15155, E5225_15235; beta-glucosidase: E5225_12615.
- Genistin => Genistein. Genistin + H2O <=> Genistein + beta-D-Glucose (R13052, EC 3.2.1.21). Catalysed by beta-glucosidase: E5225_02260, E5225_15155, E5225_15235; beta-glucosidase: E5225_12615.
- Isoquercitrin => Quercetin. Isoquercitrin + H2O <=> Quercetin + beta-D-Glucose (R13065, EC 3.2.1.21). Catalysed by beta-glucosidase: E5225_02260, E5225_15155, E5225_15235; beta-glucosidase: E5225_12615.
- Naringenin 7-O-beta-D-glucoside => Naringenin. Naringenin 7-O-beta-D-glucoside + H2O <=> Naringenin + beta-D-Glucose (R13081, EC 3.2.1.21). Catalysed by beta-glucosidase: E5225_02260, E5225_15155, E5225_15235; beta-glucosidase: E5225_12615.
